Tryptophan metabolism in unclassified Olsenella (metagenomic species pangenome msp_1401c)
Subsystem of Gut microbiome atlas model msp_1401c, a genome-scale metabolic model of unclassified Olsenella (metagenomic species pangenome msp_1401c). It holds 3 reactions.
The model file names no subsystems; reactions are grouped by the subsystem or pathway that their identifiers have in BiGG, VMH, KEGG or MetaCyc, so a group may be only a fragment of its pathway.

1. L-Tryptophan:oxygen 2-oxidoreductase(decarboxylating), EC 1.13.12.3
   O2 + L-Tryptophan → H2O + CO2 + Indole-3-acetamide  (cytosol)

2. Indole-3-acetamide amidohydrolase, EC 3.5.1.4
   H2O + Indole-3-acetamide → NH3 + Indoleacetate  (cytosol)

3. 2-Amino-3-carboxymuconate semialdehyde carboxy-lyase, EC 4.1.1.45
   2 H+ + 2-Amino-3-carboxymuconate semialdehyde ⇌ CO2 + 2-Aminomuconate semialdehyde  (cytosol)